One subsystem of Path2Models BMID000000142843, a genome-scale metabolic model of Burkholderia multivorans (strain ATCC 17616 / 249): 64 reactions and 137 genes.
The model assigns no subsystems; reactions are grouped by the KEGG pathway of their KEGG reaction, so a group may be only a fragment of its pathway. Arrows are two-way because the pipeline did not curate directions.

- H(+) + L-glutamine zwitterion + ADP + phosphate <=> NH4(+) + ATP + L-glutamate in the intracellular. L-Glutamate:ammonia ligase (ADP-forming) (EC 6.3.1.2), encoded by BMULJ_00244 or BMULJ_02133 or BMULJ_02149 or BMULJ_04797 or BMULJ_04841 or MetaCyc_GIYO_4794_MONOMER or MetaCyc_GIYO_244_MONOMER or MetaCyc_GIYO_2131_MONOMER or MetaCyc_GIYO_2147_MONOMER.
- H2O + NAD(+) + L-glutamate <=> H(+) + NADH(2-) + NH4(+) + 2-oxoglutarate in the intracellular. L-glutamate:NAD+ oxidoreductase (deaminating) (EC 1.4.1.2, 1.4.1.3, 1.4.1.4), encoded by BMULJ_04494 or BMULJ_00522 or BMULJ_02948 or BMULJ_06148 or MetaCyc_GIYO_4491_MONOMER.
- H2O + NADP(+) + L-glutamate <=> H(+) + NH4(+) + 2-oxoglutarate + NADPH in the intracellular. L-Glutamate:NADP+ oxidoreductase (deaminating) (EC 1.4.1.13, 1.4.1.2, 1.4.1.3, 1.4.1.4), encoded by BMULJ_00522 or BMULJ_02948 or BMULJ_04494 or BMULJ_06148 or MetaCyc_GIYO_4491_MONOMER or MetaCyc_GIYO_522_MONOMER or MetaCyc_GIYO_551_MONOMER or MetaCyc_GIYO_2946_MONOMER or MetaCyc_GIYO_6143_MONOMER.
- 2-oxoglutarate + N(2)-acetyl-L-ornithine zwitterion <=> 2-acetamido-5-oxopentanoate + L-glutamate in the intracellular. N2-Acetyl-L-ornithine:2-oxoglutarate aminotransferase (EC 2.6.1.11), encoded by BMULJ_01120 or BMULJ_02456 or MetaCyc_GIYO_1120_MONOMER or MetaCyc_GIYO_2454_MONOMER.
- H(+) + N-acetyl-L-gamma-glutamyl phosphate(3-) + NADPH <=> 2-acetamido-5-oxopentanoate + NADP(+) + phosphate in the intracellular. N-acetyl-L-glutamate-5-semialdehyde:NADP+ 5-oxidoreductase (phosphrylating) (EC 1.2.1.38), encoded by BMULJ_03046 or BMULJ_04990 or MetaCyc_GIYO_4987_MONOMER or MetaCyc_GIYO_3044_MONOMER.
- 2 H2O + (S)-1-pyrroline-5-carboxylate + NADP(+) <=> H(+) + NADPH + L-glutamate in the intracellular. (S)-1-pyrroline-5-carboxylate:NADP+ oxidoreductase (EC 1.5.1.12), encoded by BMULJ_03152 or MetaCyc_GIYO_3150_MONOMER.
- H2O + L-glutamine zwitterion <=> NH4(+) + L-glutamate in the intracellular. L-Glutamine amidohydrolase (EC 1.4.1.13, 1.4.7.1, 3.5.1.2, 3.5.1.38, 4.3.3.6, 6.3.5.4, 6.3.5.5), encoded by BMULJ_04841 or BMULJ_00244 or BMULJ_02133 or BMULJ_02149 or BMULJ_04797 or MetaCyc_GIYO_5908_MONOMER or MetaCyc_GIYO_4762_MONOMER or MetaCyc_GIYO_4838_MONOMER or MetaCyc_GIYO_551_MONOMER or MetaCyc_GIYO_1213_MONOMER or MetaCyc_GIYO_1215_MONOMER or MetaCyc_GIYO_2946_MONOMER or MetaCyc_GIYO_2947_MONOMER or MetaCyc_GIYO_6143_MONOMER.
- 2 H2O + (S)-1-pyrroline-5-carboxylate + NAD(+) <=> H(+) + NADH(2-) + L-glutamate in the intracellular. (S)-1-pyrroline-5-carboxylate:NAD+ oxidoreductase (EC 1.5.1.-, 1.5.1.12), encoded by BMULJ_03152.
- H(+) + CoA + N-acetyl-L-glutamate(2-) <=> acetyl-CoA(4-) + L-glutamate in the intracellular. acetyl-CoA:L-glutamate N-acetyltransferase (EC 2.1.4.1, 2.3.1.1), encoded by BMULJ_00412 or BMULJ_02140 or BMULJ_05802 or BMULJ_06264 or MetaCyc_GIYO_6259_MONOMER or MetaCyc_GIYO_2138_MONOMER.
- H(+) + N-acetylputrescinium + CoA <=> putrescine + acetyl-CoA(4-) in the intracellular. acetyl-CoA:putrescine N-acetyltransferase (EC 2.3.1.57), encoded by BMULJ_00080 or MetaCyc_GIYO_80_MONOMER or MetaCyc_GIYO_2374_MONOMER.
- H(+) + spermidine(3+) + 5'-S-methyl-5'-thioadenosine <=> putrescine + S-adenosylmethioninaminium in the intracellular. S-adenosylmethioninamine:putrescine 3-aminopropyltransferase (EC 2.5.1.16), encoded by BMULJ_00488 or MetaCyc_GIYO_2324_MONOMER or MetaCyc_GIYO_488_MONOMER.
- H(+) + 5'-S-methyl-5'-thioadenosine + spermine(4+) <=> spermidine(3+) + S-adenosylmethioninaminium in the intracellular. S-adenosylmethioninamine:spermidine 3-aminopropyltransferase (EC 2.5.1.16, 2.5.1.22), encoded by BMULJ_00488.
- H(+) + S-adenosyl-L-methionine <=> CO(2) + S-adenosylmethioninaminium in the intracellular. S-adenosyl-L-methionine carboxy-lyase [(5-deoxy-5-adenosyl)(3-aminopropyl)methylsulfonium-forming] (EC 4.1.1.50), no gene assigned.
- 2 H(+) + urea + H2O <=> CO(2) + 2 NH4(+) in the intracellular. Urea amidohydrolase (EC 3.5.1.5), encoded by BMULJ_00746 or BMULJ_00747 or BMULJ_00748 or MetaCyc_GIYO_746_MONOMER or MetaCyc_GIYO_747_MONOMER or MetaCyc_GIYO_748_MONOMER.
- H(+) + L-argininium(1+) <=> CO(2) + agmatinium(2+) in the intracellular. L-arginine carboxy-lyase (agmatine-forming) (EC 4.1.1.19), encoded by BMULJ_02396 or BMULJ_04816 or MetaCyc_GIYO_2394_MONOMER.
- H2O + agmatinium(2+) <=> urea + putrescine in the intracellular. Agmatine amidinohydrolase (EC 3.5.3.11), encoded by BMULJ_03320 or BMULJ_05080 or MetaCyc_GIYO_3318_MONOMER or MetaCyc_GIYO_5077_MONOMER.
- putrescine + pyruvate <=> L-alanine zwitterion + 4-ammoniobutanal in the intracellular. putrescine:pyruvate aminotransferase (EC 2.6.1.-), encoded by BMULJ_00243.
- H2O + 4-ammoniobutanal + NADP(+) <=> 2 H(+) + 4-aminobutanoate + NADPH in the intracellular. 4-Aminobutyraldehyde:NAD+ oxidoreductase (EC 1.2.1.3), encoded by BMULJ_01737 or BMULJ_02384 or BMULJ_03133 or BMULJ_05065 or BMULJ_05408 or BMULJ_05513.
- H2O + 4-ammoniobutanal + NAD(+) <=> 2 H(+) + NADH(2-) + 4-aminobutanoate in the intracellular. 4-aminobutanal:NAD+ 1-oxidoreductase (EC 1.2.1.-, 1.2.1.19, 1.2.1.3), encoded by BMULJ_01737 or BMULJ_02384 or BMULJ_03133 or BMULJ_05065 or BMULJ_05408 or BMULJ_05513.
- H(+) + H(+) + NADH(2-) + (S)-1-pyrroline-5-carboxylate <=> L-proline + NAD(+) in the intracellular. L-Proline:NAD+ 5-oxidoreductase (EC 1.5.1.2, 1.5.99.8), encoded by BMULJ_00582 or BMULJ_03152.
- H(+) + H(+) + NADH(2-) + 1-pyrroline-3-hydroxy-5-carboxylate <=> NAD(+) + trans-4-hydroxy-L-proline zwitterion in the intracellular. trans-4-Hydroxy-L-proline:NAD+ 5-oxidoreductase (EC 1.5.1.12, 1.5.1.2), encoded by BMULJ_00582.
- H(+) + H(+) + NADPH + 1-pyrroline-3-hydroxy-5-carboxylate <=> NADP(+) + trans-4-hydroxy-L-proline zwitterion in the intracellular. trans-4-Hydroxy-L-proline:NADP+ 5-oxidoreductase (EC 1.5.1.12, 1.5.1.2), encoded by BMULJ_00582.
- cis-4-hydroxy-D-proline zwitterion <=> trans-4-hydroxy-L-proline zwitterion in the intracellular. trans-4-Hydroxy-L-proline 2-epimerase (EC 5.1.1.8), encoded by BMULJ_04062.
- H(+) + FADH2 + 1-pyrroline-3-hydroxy-5-carboxylate <=> trans-4-hydroxy-L-proline zwitterion + FAD in the intracellular. trans-4-Hydroxy-L-proline:(acceptor) oxidoreductase (EC 1.5.-.-, 1.5.1.12, 1.5.99.8), encoded by BMULJ_00582.
- 2 H(+) + (S)-1-pyrroline-5-carboxylate + NADPH <=> L-proline + NADP(+) in the intracellular. L-Proline:NADP+ 5-oxidoreductase (EC 1.5.1.2), encoded by BMULJ_00582 or BMULJ_03152 or MetaCyc_GIYO_582_MONOMER.
- 2 H2O + NADP(+) + 1-pyrroline-3-hydroxy-5-carboxylate <=> H(+) + 4-hydroxy-L-glutamate(1-) + NADPH in the intracellular. L-1-Pyrroline-3-hydroxy-5-carboxylate:NADP+ oxidoreductase (EC 1.5.1.12), encoded by BMULJ_03152.
- 2 H2O + NAD(+) + 1-pyrroline-3-hydroxy-5-carboxylate <=> H(+) + NADH(2-) + 4-hydroxy-L-glutamate(1-) in the intracellular. L-1-Pyrroline-3-hydroxy-5-carboxylate:NAD+ oxidoreductase (EC 1.5.1.-, 1.5.1.12), encoded by BMULJ_03152 or MetaCyc_GIYO_3150_MONOMER.
- H2O + L-4-hydroxyglutamate semialdehyde + NAD(+) <=> 2 H(+) + NADH(2-) + 4-hydroxy-L-glutamate(1-) in the intracellular. L-erythro-4-Hydroxyglutamate:NAD+ oxidoreductase (EC 1.5.1.12, 1.5.99.8), encoded by BMULJ_03152.
- 4-hydroxy-L-glutamate(1-) + oxaloacetate <=> D-4-hydroxy-2-oxoglutarate + D-aspartate(1-) in the intracellular. D-Aspartate:2-oxoglutarate aminotransferase (EC 2.6.1.21), encoded by BMULJ_02843.
- pyruvate + glyoxylate <=> D-4-hydroxy-2-oxoglutarate in the intracellular. D-4-Hydroxy-2-oxoglutarate glyoxylate-lyase (EC 4.1.1.3, 4.1.2.14, 4.1.3.16), encoded by BMULJ_00515.
- 2-oxoglutarate + 4-hydroxy-L-glutamate(1-) <=> L-glutamate + D-4-hydroxy-2-oxoglutarate in the intracellular. L-erythro-4-hydroxyglutamate:2-oxoglutarate aminotransferase (EC 2.6.1.1, 2.6.1.23), encoded by BMULJ_02843.
- L-ornithinium(1+) + N-acetyl-L-glutamate(2-) <=> N(2)-acetyl-L-ornithine zwitterion + L-glutamate in the intracellular. N2-Acetyl-L-ornithine:L-glutamate N-acetyltransferase (EC 2.3.1.35), encoded by BMULJ_00412 or BMULJ_01920 or BMULJ_06091 or MetaCyc_GIYO_6259_MONOMER or MetaCyc_GIYO_412_MONOMER.
- H2O + N(2)-acetyl-L-ornithine zwitterion <=> L-ornithinium(1+) + acetate in the intracellular. N2-Acetyl-L-ornithine amidohydrolase (EC 3.5.1.14, 3.5.1.16), encoded by BMULJ_01920 or BMULJ_06091 or BMULJ_00412 or MetaCyc_GIYO_1918_MONOMER or MetaCyc_GIYO_6086_MONOMER.
- L-ornithinium(1+) <=> L-proline + NH4(+) in the intracellular. L-ornithine ammonia-lyase (cyclizing; L-proline-forming) (EC 4.3.1.12), encoded by BMULJ_00699 or BMULJ_04243 or BMULJ_05386 or MetaCyc_GIYO_699_MONOMER or MetaCyc_GIYO_4240_MONOMER or MetaCyc_GIYO_5382_MONOMER.
- H2O + 4-guanidiniumylbutanamide(1+) <=> 4-guanidinobutanoic acid zwitterion + NH4(+) in the intracellular. 4-Guanidinobutanamide amidohydrolase (EC 3.5.1.4), encoded by BMULJ_03081 or BMULJ_03430 or BMULJ_04501 or MetaCyc_GIYO_3428_MONOMER or MetaCyc_GIYO_4417_MONOMER or MetaCyc_GIYO_4498_MONOMER or MetaCyc_GIYO_3079_MONOMER.
- 2 H(+) + N(2)-(3-carboxylatopropionyl)-L-arginine(1-) + 2 H2O <=> N(2)-succinyl-L-ornithinate(1-) + CO(2) + 2 NH4(+) in the intracellular. N2-succinyl-L-arginine iminohydrolase (decarboxylating) (EC 2.6.1.69, 3.5.3.23), encoded by BMULJ_01124 or MetaCyc_GIYO_1124_MONOMER.
- 2 H(+) + carbamoyl phosphate(2-) + ADP <=> CO(2) + NH4(+) + ATP in the intracellular. ATP:carbamate phosphotransferase (EC 2.7.2.2), no gene assigned.
- 3 H(+) + carbamoyl phosphate(2-) + 2 ADP + phosphate <=> CO(2) + NH4(+) + H2O + 2 ATP in the intracellular. Carbon-dioxide:ammonia ligase (ADP-forming,carbamate-phosphorylating) (EC 6.3.4.16), encoded by MetaCyc_GIYO_5908_MONOMER.
- 3 H(+) + urea-1-carboxylate + H2O <=> 2 CO(2) + 2 NH4(+) in the intracellular. urea-1-carboxylate amidohydrolase (EC 3.5.1.54), encoded by MetaCyc_GIYO_2886_MONOMER or MetaCyc_GIYO_199_MONOMER.
- gamma-L-glutamylputrescinium(1+) + H2O + dioxygen <=> gamma-glutamyl-gamma-aminobutyraldehyde + NH4(+) + hydrogen peroxide in the intracellular. R07415 (EC 1.4.3.-), encoded by BMULJ_00236 or BMULJ_05067 or MetaCyc_GIYO_4796_MONOMER or MetaCyc_GIYO_236_MONOMER.
- H(+) + H(+) + NADH(2-) + 4-(L-gamma-glutamylamino)butanoate <=> gamma-glutamyl-gamma-aminobutyraldehyde + H2O + NAD(+) in the intracellular. R07417 (EC 1.2.1.-), encoded by BMULJ_00248.
- 2 H(+) + 4-(L-gamma-glutamylamino)butanoate + NADPH <=> gamma-glutamyl-gamma-aminobutyraldehyde + H2O + NADP(+) in the intracellular. R07418 (EC 1.2.1.-), encoded by BMULJ_00248 or MetaCyc_GIYO_248_MONOMER.
- H(+) + L-gamma-glutamyl phosphate(2-) + NADPH <=> L-glutamic 5-semialdehyde zwitterion + NADP(+) + phosphate in the intracellular. L-glutamate-5-semialdehyde:NADP+ 5-oxidoreductase (phosphorylating) (EC 1.2.1.41), encoded by BMULJ_00508 or MetaCyc_GIYO_508_MONOMER.
- H2O + L-glutamic 5-semialdehyde zwitterion + NAD(+) <=> 2 H(+) + NADH(2-) + L-glutamate in the intracellular. L-Glutamate 5-semialdehyde:NAD+ oxidoreductase (EC 1.5.1.12), encoded by BMULJ_03152.
- succinate(2-) + L-glutamate <=> N-(3-carboxylatopropanoyl)-L-glutamate(3-) + H2O in the intracellular. N-succinyl-L-glutamate amidohydrolase (EC 3.5.1.96), encoded by BMULJ_01125 or MetaCyc_GIYO_1125_MONOMER.
- 2 H(+) + NADH(2-) + N-(3-carboxylatopropanoyl)-L-glutamate(3-) <=> N-succinyl-L-glutamic 5-semialdehyde(2-) + H2O + NAD(+) in the intracellular. N-succinyl-L-glutamate 5-semialdehyde:NAD+ oxidoreductase (EC 1.2.1.71), encoded by BMULJ_01123 or MetaCyc_GIYO_1123_MONOMER.
- 2 H(+) + NADH(2-) + 4-acetamidobutanoate <=> 4-acetamidobutanal + H2O + NAD(+) in the intracellular. N4-Acetylaminobutanal:NAD+ oxidoreductase (EC 1.2.1.3), encoded by BMULJ_01737 or BMULJ_02384 or BMULJ_03133 or BMULJ_05065 or BMULJ_05408 or BMULJ_05513 or MetaCyc_GIYO_4928_MONOMER or MetaCyc_GIYO_5062_MONOMER or MetaCyc_GIYO_382_MONOMER or MetaCyc_GIYO_1735_MONOMER or MetaCyc_GIYO_2382_MONOMER or MetaCyc_GIYO_3131_MONOMER or MetaCyc_GIYO_5404_MONOMER or MetaCyc_GIYO_5452_MONOMER or MetaCyc_GIYO_5509_MONOMER.
- H2O + D-octopine dizwitterion + NAD(+) <=> H(+) + NADH(2-) + pyruvate + L-argininium(1+) in the intracellular. N2-(D-1-carboxyethyl)-L-arginine:NAD+ oxidoreductase (L-arginine-forming) (EC 1.5.1.11), encoded by MetaCyc_GIYO_5529_MONOMER.
- L-argininium(1+) + fumarate(2-) <=> (N(omega)-L-arginino)succinate(1-) in the intracellular. 2-(Nomega-L-arginino)succinate arginine-lyase (fumarate-forming) (EC 4.3.2.1), encoded by BMULJ_02393 or MetaCyc_GIYO_2391_MONOMER.
- H(+) + diphosphate(3-) + AMP + (N(omega)-L-arginino)succinate(1-) <=> L-citrulline zwitterion + ATP + L-aspartate(1-) in the intracellular. L-Citrulline:L-aspartate ligase (AMP-forming) (EC 6.3.4.5), encoded by BMULJ_03499 or MetaCyc_GIYO_3497_MONOMER.
- H2O + N-acetyl-L-citrullinate <=> L-citrulline zwitterion + acetate in the intracellular. N-acetyl-L-citrulline amidohydrolase (EC 3.5.1.16, 3.5.1.-), encoded by BMULJ_01920 or BMULJ_06091 or MetaCyc_GIYO_1918_MONOMER or MetaCyc_GIYO_6086_MONOMER.
- putrescine + acetate <=> N-acetylputrescinium + H2O in the intracellular. N-Acetylputrescine acetylhydrolase (EC 3.5.1.62), encoded by BMULJ_00080 or MetaCyc_GIYO_1182_MONOMER.
- H(+) + L-citrulline zwitterion + phosphate <=> L-ornithinium(1+) + carbamoyl phosphate(2-) in the intracellular. Carbamoyl-phosphate:L-ornithine carbamoyltransferase (EC 2.1.3.3), encoded by MetaCyc_GIYO_2515_MONOMER.
- 4 H2O + 2 L-citrulline zwitterion + 2 nitric oxide + 3 NADP(+) <=> H(+) + 4 dioxygen + 3 NADPH + 2 L-argininium(1+) in the intracellular. L-Arginine,NADPH:oxygen oxidoreductase (nitric-oxide-forming) (EC 1.14.13.165, 1.14.13.39), encoded by MetaCyc_GIYO_4353_MONOMER.
- H(+) + CoA + N(2)-(3-carboxylatopropionyl)-L-arginine(1-) <=> L-argininium(1+) + succinyl-CoA(5-) in the intracellular. succinyl-CoA:L-arginine N2-succinyltransferase (EC 2.3.1.109), encoded by BMULJ_01121 or BMULJ_01122.
- N(2)-succinyl-L-ornithinate(1-) + 2-oxoglutarate <=> N-succinyl-L-glutamic 5-semialdehyde(2-) + L-glutamate in the intracellular. N2-succinyl-L-ornithine:2-oxoglutarate 5-aminotransferase (EC 2.6.1.81), encoded by MetaCyc_GIYO_1120_MONOMER.
- ATP + L-glutamate <=> L-gamma-glutamyl phosphate(2-) + ADP in the intracellular. ATP:L-glutamate 5-phosphotransferase (EC 2.7.2.11), encoded by BMULJ_00438 or MetaCyc_GIYO_438_MONOMER.
- H(+) + H2O + (S)-1-pyrroline-5-carboxylate <=> L-glutamic 5-semialdehyde zwitterion in the intracellular. R03314, no gene assigned.
- H(+) + creatinine + H2O <=> NH4(+) + N-methylhydantoin in the intracellular. Creatinine iminohydrolase (EC 3.5.4.1, 3.5.4.21), encoded by BMULJ_04225.
- H(+) + AH2 + (S)-1-pyrroline-5-carboxylate <=> L-proline + an oxidized electron acceptor in the intracellular. L-proline:(acceptor) oxidoreductase (EC 1.5.99.8), encoded by BMULJ_03152 or BMULJ_00582.
- H2O + a peptide <=> L-proline + a peptide in the intracellular. R00135 (EC 3.4.11.5), encoded by BMULJ_04036 or BMULJ_05556.
- D-proline zwitterion <=> L-proline in the intracellular. proline racemase (EC 5.1.1.4), encoded by BMULJ_04246 or MetaCyc_GIYO_3250_MONOMER or MetaCyc_GIYO_3253_MONOMER or MetaCyc_GIYO_4059_MONOMER or MetaCyc_GIYO_4243_MONOMER.
- H(+) + urea-1-carboxylate + ADP + phosphate <=> urea + ATP + bicarbonate in the intracellular. Urea:carbon-dioxide ligase (ADP-forming) (EC 6.3.4.6), encoded by BMULJ_02888.
- ATP + N-acetyl-L-glutamate(2-) <=> N-acetyl-L-gamma-glutamyl phosphate(3-) + ADP in the intracellular. ATP:N-acetyl-L-glutamate 5-phosphotransferase (EC 2.7.2.8), encoded by BMULJ_00139 or MetaCyc_GIYO_139_MONOMER.

Genes: BMULJ_00746, BMULJ_00747, BMULJ_00748, MetaCyc_GIYO_746_MONOMER, MetaCyc_GIYO_747_MONOMER, MetaCyc_GIYO_748_MONOMER, BMULJ_03499, MetaCyc_GIYO_3497_MONOMER, BMULJ_02393, MetaCyc_GIYO_2391_MONOMER, BMULJ_04494, BMULJ_00522, BMULJ_02948, BMULJ_06148, MetaCyc_GIYO_4491_MONOMER, MetaCyc_GIYO_522_MONOMER, MetaCyc_GIYO_551_MONOMER, MetaCyc_GIYO_2946_MONOMER, MetaCyc_GIYO_6143_MONOMER, BMULJ_00244, BMULJ_02133, BMULJ_02149, BMULJ_04797, BMULJ_04841, MetaCyc_GIYO_4794_MONOMER, MetaCyc_GIYO_244_MONOMER, MetaCyc_GIYO_2131_MONOMER, MetaCyc_GIYO_2147_MONOMER, MetaCyc_GIYO_5908_MONOMER, MetaCyc_GIYO_4762_MONOMER, MetaCyc_GIYO_4838_MONOMER, MetaCyc_GIYO_1213_MONOMER, MetaCyc_GIYO_1215_MONOMER, MetaCyc_GIYO_2947_MONOMER, BMULJ_03152, MetaCyc_GIYO_3150_MONOMER, BMULJ_00488, MetaCyc_GIYO_2324_MONOMER, MetaCyc_GIYO_488_MONOMER, BMULJ_00412, BMULJ_02140, BMULJ_05802, BMULJ_06264, MetaCyc_GIYO_6259_MONOMER, MetaCyc_GIYO_2138_MONOMER, BMULJ_00139, MetaCyc_GIYO_139_MONOMER, BMULJ_03046, BMULJ_04990, MetaCyc_GIYO_4987_MONOMER, MetaCyc_GIYO_3044_MONOMER, BMULJ_01120, BMULJ_02456, MetaCyc_GIYO_1120_MONOMER, MetaCyc_GIYO_2454_MONOMER, BMULJ_01920, BMULJ_06091, MetaCyc_GIYO_1918_MONOMER, MetaCyc_GIYO_6086_MONOMER, MetaCyc_GIYO_412_MONOMER, BMULJ_00582, MetaCyc_GIYO_582_MONOMER, BMULJ_04036, BMULJ_05556, BMULJ_04246, MetaCyc_GIYO_3250_MONOMER, MetaCyc_GIYO_3253_MONOMER, MetaCyc_GIYO_4059_MONOMER, MetaCyc_GIYO_4243_MONOMER, BMULJ_02843, BMULJ_00515, BMULJ_03081, BMULJ_03430, BMULJ_04501, MetaCyc_GIYO_3428_MONOMER, MetaCyc_GIYO_4417_MONOMER, MetaCyc_GIYO_4498_MONOMER, MetaCyc_GIYO_3079_MONOMER, BMULJ_02396, BMULJ_04816, MetaCyc_GIYO_2394_MONOMER, BMULJ_03320, BMULJ_05080, MetaCyc_GIYO_3318_MONOMER, MetaCyc_GIYO_5077_MONOMER, BMULJ_01121, BMULJ_01122, BMULJ_01124, MetaCyc_GIYO_1124_MONOMER, BMULJ_01123, MetaCyc_GIYO_1123_MONOMER, BMULJ_01125, MetaCyc_GIYO_1125_MONOMER, BMULJ_00438, MetaCyc_GIYO_438_MONOMER, BMULJ_00508, MetaCyc_GIYO_508_MONOMER, BMULJ_00236, BMULJ_05067, MetaCyc_GIYO_4796_MONOMER, MetaCyc_GIYO_236_MONOMER, BMULJ_00248, MetaCyc_GIYO_248_MONOMER, BMULJ_00243, BMULJ_01737, BMULJ_02384, BMULJ_03133, BMULJ_05065, BMULJ_05408, BMULJ_05513, BMULJ_00080, MetaCyc_GIYO_80_MONOMER, MetaCyc_GIYO_2374_MONOMER, MetaCyc_GIYO_4928_MONOMER, MetaCyc_GIYO_5062_MONOMER, MetaCyc_GIYO_382_MONOMER, MetaCyc_GIYO_1735_MONOMER, MetaCyc_GIYO_2382_MONOMER, MetaCyc_GIYO_3131_MONOMER, MetaCyc_GIYO_5404_MONOMER, MetaCyc_GIYO_5452_MONOMER, MetaCyc_GIYO_5509_MONOMER, BMULJ_02888, BMULJ_00699, BMULJ_04243, BMULJ_05386, MetaCyc_GIYO_699_MONOMER, MetaCyc_GIYO_4240_MONOMER, MetaCyc_GIYO_5382_MONOMER, BMULJ_04062, BMULJ_04225, MetaCyc_GIYO_1182_MONOMER, MetaCyc_GIYO_2515_MONOMER, MetaCyc_GIYO_5529_MONOMER, MetaCyc_GIYO_2886_MONOMER, MetaCyc_GIYO_199_MONOMER, MetaCyc_GIYO_4353_MONOMER

Subsystem: Arginine and proline metabolism